Pathway: Arginine biosynthesis - Mesobacillus subterraneus
KEGG pathway msut00220
Organism: Mesobacillus subterraneus (Prokaryotes > Bacteria > Bacilli > Mesobacillus)
Genes are placed on KEGG's reference pathway by orthology. The organism may not use every step.
Class: Metabolism > Amino acid metabolism

Arginine biosynthesis, ornithine => arginine (module M00844, complete in this genome)
1. Carbamoyl phosphate + L-Ornithine => L-Citrulline. Carbamoyl phosphate + L-Ornithine <=> Orthophosphate + L-Citrulline (R01398, EC 2.1.3.3). Catalysed by ornithine carbamoyltransferase: argF (LC048_15235).
2. L-Citrulline + L-Aspartate => N-(L-Arginino)succinate. ATP + L-Citrulline + L-Aspartate <=> AMP + Diphosphate + N-(L-Arginino)succinate (R01954, EC 6.3.4.5). Catalysed by argininosuccinate synthase: LC048_03680.
3. N-(L-Arginino)succinate => L-Arginine + Fumarate. N-(L-Arginino)succinate <=> Fumarate + L-Arginine (R01086, EC 4.3.2.1). Catalysed by argininosuccinate lyase: argH (LC048_03685).

Ornithine-ammonia cycle (module M00978, partly present)
1. Ammonia => L-Glutamine. ATP + L-Glutamate + Ammonia <=> ADP + Orthophosphate + L-Glutamine (R00253, EC 6.3.1.2). Catalysed by glutamine synthetase: glnA (LC048_12325).
2. L-Glutamine => Carbamoyl phosphate. 2 ATP + L-Glutamine + HCO3- + H2O <=> 2 ADP + Orthophosphate + L-Glutamate + Carbamoyl phosphate (R00575, EC 6.3.5.5). Catalysed by carbamoyl-phosphate synthase large subunit: carB (LC048_13240), LC048_15240; carbamoyl-phosphate synthase small subunit: LC048_13245, LC048_15245.
3. Carbamoyl phosphate => L-Citrulline. Reaction R01398 (argF), as in step 1 of module M00844.
4. L-Citrulline => N-(L-Arginino)succinate. Reaction R01954 (LC048_03680), as in step 2 of module M00844.
5. N-(L-Arginino)succinate => L-Arginine. Reaction R01086 (argH), as in step 3 of module M00844.
6. L-Arginine => CO2 + Ammonia. Reaction R13308. No gene is listed for this step.

Ornithine biosynthesis, glutamate => ornithine (module M00028, partly present)
1. L-Glutamate => N-Acetyl-L-glutamate. Acetyl-CoA + L-Glutamate <=> CoA + N-Acetyl-L-glutamate (R00259, EC 2.3.1.1). Catalysed by glutamate N-acetyltransferase / amino-acid N-acetyltransferase: argJ (LC048_15260).
2. N-Acetyl-L-glutamate => N-Acetyl-L-glutamate 5-phosphate. ATP + N-Acetyl-L-glutamate <=> ADP + N-Acetyl-L-glutamate 5-phosphate (R02649, EC 2.7.2.8). Catalysed by acetylglutamate kinase: argB (LC048_15255).
3. N-Acetyl-L-glutamate 5-phosphate => N-Acetyl-L-glutamate 5-semialdehyde. Reaction R03443. No gene is listed for this step.
4. N-Acetyl-L-glutamate 5-semialdehyde => N-Acetylornithine. N-Acetylornithine + 2-Oxoglutarate <=> N-Acetyl-L-glutamate 5-semialdehyde + L-Glutamate (R02283, EC 2.6.1.11). Catalysed by acetylornithine/N-succinyldiaminopimelate aminotransferase: LC048_15250.
5. N-Acetylornithine <=> L-Ornithine. N-Acetylornithine + L-Glutamate <=> L-Ornithine + N-Acetyl-L-glutamate (R02282, EC 2.3.1.35). Catalysed by glutamate N-acetyltransferase / amino-acid N-acetyltransferase: argJ.

Further reactions
* L-Arginine => L-Ornithine + Urea. L-Arginine + H2O <=> L-Ornithine + Urea (R00551, EC 3.5.3.1). Catalysed by arginase: rocF (LC048_22005).
* L-Glutamate <=> Ammonia. L-Glutamate + NAD+ + H2O <=> 2-Oxoglutarate + Ammonia + NADH + H+ (R00243, EC 1.4.1.2). Catalysed by glutamate dehydrogenase: LC048_06350.
* L-Arginine <=> L-Citrulline. L-Arginine + H2O <=> L-Citrulline + Ammonia (R00552, EC 3.5.3.6). Catalysed by arginine deiminase: arcA (LC048_09450).
* L-Glutamine => Ammonia. L-Glutamine + H2O <=> L-Glutamate + Ammonia (R00256, EC 3.5.1.2, 6.3.5.5). Catalysed by glutaminase: glsA (LC048_08365); carbamoyl-phosphate synthase large subunit: carB, LC048_15240; carbamoyl-phosphate synthase small subunit: LC048_13245, LC048_15245; phosphoribosylformylglycinamidine synthase subunit PurQ / glutaminase: purQ (LC048_21400).
* 2-Oxoglutarate => L-Glutamate. L-Aspartate + 2-Oxoglutarate <=> Oxaloacetate + L-Glutamate (R00355, EC 2.6.1.1). Catalysed by aspartate aminotransferase: LC048_06660.

Modules complete in this genome
* Arginine biosynthesis, ornithine => arginine (M00844)
